Tyrosine, Tryptophan, and Phenylalanine Metabolism in Rhodothermus profundi DSM 22212
Subsystem of EMBL GEMs Rhodothermus profundi DSM 22212, a genome-scale metabolic model of Rhodothermus profundi DSM 22212. It holds 22 reactions and 24 genes.
The model file names no subsystems; reactions are grouped by the subsystem or pathway that their identifiers have in BiGG, VMH, KEGG or MetaCyc, so a group may be only a fragment of its pathway.

reaction | equation | compartment | EC | gene rule | PMID
3-deoxy-D-arabino-heptulosonate 7-phosphate synthetase | D-Erythrose 4-phosphate + H2O + Phosphoenolpyruvate => 2-Dehydro-3-deoxy-D-arabino-heptonate 7-phosphate + Phosphate | cytosol | 2.5.1.54 | WP_072714584.1 | -
3-dehydroquinate synthase | 2-Dehydro-3-deoxy-D-arabino-heptonate 7-phosphate => 3-Dehydroquinate + Phosphate | cytosol | 4.2.3.4 | WP_072713870.1 | -
3-dehydroquinate dehydratase, irreversible | 3-Dehydroquinate => 3-Dehydroshikimate + H2O | cytosol | 4.2.1.10 | WP_072715389.1 | -
Shikimate dehydrogenase | 3-Dehydroshikimate + H+ + Nicotinamide adenine dinucleotide phosphate - reduced <=> Nicotinamide adenine dinucleotide phosphate + Shikimate | cytosol | 1.1.1.282 | WP_072715428.1 | -
Shikimate kinase | ATP + Shikimate => ADP + H+ + Shikimate 5-phosphate | cytosol | 2.7.1.71 | WP_072715610.1 | -
3-phosphoshikimate 1-carboxyvinyltransferase | Phosphoenolpyruvate + Shikimate 5-phosphate <=> 5-O-(1-Carboxyvinyl)-3-phosphoshikimate + Phosphate | cytosol | 2.5.1.19 | WP_072715624.1 | -
Chorismate synthase | 5-O-(1-Carboxyvinyl)-3-phosphoshikimate => Chorismate + Phosphate | cytosol | 4.2.3.5 | WP_072714485.1 | -
Anthranilate synthase | Chorismate + L-Glutamine => Anthranilate + L-Glutamate + H+ + Pyruvate | cytosol | 4.1.3.27 | WP_072714464.1 or WP_072715054.1 or (WP_072714464.1 and WP_072714466.1) | -
Anthranilate phosphoribosyltransferase | Anthranilate + 5-Phospho-alpha-D-ribose 1-diphosphate => Diphosphate + N-(5-Phospho-D-ribosyl)anthranilate | cytosol | 2.4.2.18 | WP_072714463.1 or WP_072714464.1 | -
Phosphoribosylanthranilate isomerase (irreversible) | N-(5-Phospho-D-ribosyl)anthranilate => 1-(2-Carboxyphenylamino)-1-deoxy-D-ribulose 5-phosphate | cytosol | 5.3.1.24 | WP_072714461.1 | -
Indole-3-glycerol-phosphate synthase | 1-(2-Carboxyphenylamino)-1-deoxy-D-ribulose 5-phosphate + H+ => C'-(3-Indolyl)-glycerol 3-phosphate + CO2 + H2O | cytosol | 4.1.1.48 | WP_072714462.1 | -
Tryptophan synthase (indoleglycerol phosphate) | C'-(3-Indolyl)-glycerol 3-phosphate + L-Serine => Glyceraldehyde 3-phosphate + H2O + L-Tryptophan | cytosol | 4.2.1.20 | WP_072714459.1 or (WP_072714459.1 and WP_072714460.1) | -
Tryptophanase (L-tryptophan) | H2O + L-Tryptophan <=> Indole + Ammonium + Pyruvate | cytosol | 4.1.99.1 | WP_072715161.1 | -
Tryptophan synthase (indole) | Indole + L-Serine => H2O + L-Tryptophan | cytosol | 4.2.1.20 | WP_072714460.1 | -
Tryptophan synthase (indoleglycerol phosphate) | C'-(3-Indolyl)-glycerol 3-phosphate => Glyceraldehyde 3-phosphate + Indole | cytosol | 4.2.1.20 | WP_072714459.1 | -
Phenylalanine transaminase | 2-Oxoglutarate + L-Phenylalanine <=> L-Glutamate + Phenylpyruvate | cytosol | 2.6.1.9 | WP_072714232.1 or WP_072714721.1 or WP_072715216.1 or WP_072715340.1 or WP_084660527.1 | -
Tyrosine transaminase | 2-Oxoglutarate + L-Tyrosine <=> 3-(4-Hydroxyphenyl)pyruvate + L-Glutamate | cytosol | 2.6.1.1, 2.6.1.5, 2.6.1.57 | WP_072714232.1 or WP_072715216.1 or WP_072715340.1 or WP_084660527.1 | -
Indolepyruvate ferredoxin oxidoreductase (phenylpyvurate) | Coenzyme A + Phenylpyruvate + Ferredoxin (oxidized form 4:2) <=> CO2 + H+ + Phenylacetyl-CoA + Ferredoxin (reduced form 4:2) | cytosol | - | - | -
Indolepyruvate ferredoxin oxidoreductase | Coenzyme A + Indolepyruvate + Ferredoxin (oxidized form 4:2) <=> CO2 + H+ + Ferredoxin (reduced form 4:2) + S-2-(indol-3-yl)acetyl-CoA | cytosol | - | - | -
Chorismate mutase | Chorismate => Prephenate | cytosol | 5.4.99.5 | WP_072714451.1 or WP_072714584.1 | -
Prephenate dehydrogenase | Nicotinamide adenine dinucleotide + Prephenate => 3-(4-Hydroxyphenyl)pyruvate + CO2 + Nicotinamide adenine dinucleotide - reduced | cytosol | 1.3.1.12 | WP_072715624.1 or WP_072716205.1 | -
Prephenate dehydratase | H+ + Prephenate => CO2 + H2O + Phenylpyruvate | cytosol | 4.2.1.91 | WP_072714451.1 or WP_072715544.1 | -